Organism: Electrophorus electricus. Proteins placed by automatic annotation (unreviewed entries).

Sub-pathway: N-formimidoyl-L-glutamate from L-histidine
Step 1 of 3: histidine ammonia-lyase (EC 4.3.1.3). Genes: LOC113583744 (A0A4W4DNX8), HAL (A0A4W4FG44)
  L-histidine = trans-urocanate + NH4(+) [RHEA:21232]
Step 2 of 3: urocanate hydratase (EC 4.2.1.49). Genes: UROC1 (A0A4W4F906)
  4-imidazolone-5-propanoate = trans-urocanate + H2O [RHEA:13101]
Step 3 of 3: imidazolonepropionase (EC 3.5.2.7). Genes: AMDHD1 (A0A4W4GG71)
  4-imidazolone-5-propanoate + H2O = N-formimidoyl-L-glutamate [RHEA:23660]

Not placed at a step:
Other members. Genes: LOC113583744 (A0A4W4DPE8), FTCD (A0A4W4FR16)

Pathway: L-histidine degradation into L-glutamate (amino-acid degradation) in Electrophorus electricus.
